Riboflavin biosynthesis in Aliiroseovarius crassostreae

Class: Cofactor biosynthesis. Proteins placed by automatic annotation (unreviewed entries).

Sub-pathway: 2-hydroxy-3-oxobutyl phosphate from D-ribulose 5-phosphate
Step 1 of 1: 3,4-dihydroxy-2-butanone-4-phosphate synthase (EC 4.1.99.12). Genes: ribB (AKJ29_08110, A0A0P7KJZ7)
  D-ribulose 5-phosphate = (2S)-2-hydroxy-3-oxobutyl phosphate + formate + H(+) [RHEA:18457]

Sub-pathway: 5-amino-6-(D-ribitylamino)uracil from GTP
Step 1 of 4: GTP cyclohydrolase II (EC 3.5.4.25). Genes: ribA (AKJ29_03230, A0A0N8IAY9)
  GTP + 4 H2O = 2,5-diamino-6-hydroxy-4-(5-phosphoribosylamino)-pyrimidine + formate + 2 phosphate + 3 H(+) [RHEA:23704]
Step 2 of 4: diaminohydroxyphosphoribosylaminopyrimidine deaminase (EC 3.5.4.26); 5-amino-6-(5-phosphoribosylamino)uracil reductase (EC 1.1.1.193). Genes: AKJ29_08075 (A0A0P7ITP3)
  2,5-diamino-6-hydroxy-4-(5-phosphoribosylamino)-pyrimidine + H2O + H(+) = 5-amino-6-(5-phospho-D-ribosylamino)uracil + NH4(+) [RHEA:21868]
  5-amino-6-(5-phospho-D-ribitylamino)uracil + NADP(+) = 5-amino-6-(5-phospho-D-ribosylamino)uracil + NADPH + H(+) [RHEA:17845]

Sub-pathway: riboflavin from 2-hydroxy-3-oxobutyl phosphate and 5-amino-6-(D-ribitylamino)uracil
Step 1 of 2: 6,7-dimethyl-8-ribityllumazine synthase (EC 2.5.1.78). Genes: ribH (AKJ29_03695, A0A0P7ICR4), ribH (AKJ29_08115, A0A0P7IDS8)
  (2S)-2-hydroxy-3-oxobutyl phosphate + 5-amino-6-(D-ribitylamino)uracil = 6,7-dimethyl-8-(1-D-ribityl)lumazine + phosphate + 2 H2O + H(+) [RHEA:26152]
